ammonium transport

Organism: Dianthus caryophyllus
Source: CarnationCyc enzyme list, placed on PMN pathways by enzyme name (computationally predicted pathway/genome database)

Identifier: PWY-5986
Pathway class: Nitrogen Compound Metabolism; Transport
Evidence in the reference record: experimental
References: PMID 17026539

Summary (from the reference record of this pathway):
Ammonium transport is necessary to transport ammonium from the soil into the root plasma. They play a role in making available ammonium for several metabolic processes, like the conversion of glycine to serine in the photorespiratory nitrogen cycle, deamination of pheylalanine, and degradation of amino acids. The protonated form of ammonium is the one that is available from the soil. It is common in the cytosol, mitochondria, vacoules and in the phloem and xylem of plants. Physiological studies have shown that there are two types of ammonium transporters, HAT and LAT i.e high and low affinity transporters in plants [PMID 1261225]. The expression of these transporters in shoots and roots indicate that they could be involved in intracellular transport within the plant in addition to transporting ammonium from the soil across the root plasma membrane [PMID 14701935]. These are transmembrane proteins belonging to ammonium transporter/methylamine permease/rhesus (AMT/MEP/Rh) protein family, present in all organisms [PMID 17026539].

Steps:
1. ammonium [out] => ammonium [in] (RXN-9615)
   enzyme: ammonium transporter, encoded by DCA54928, DCA42715

Genes (2): DCA54928, DCA42715
